Organism: Apibacter adventoris. Proteins placed by automatic annotation (unreviewed entries).

Member: phosphatidylglycerol--prolipoprotein diacylglyceryl transferase (EC 2.5.1.145). Genes: lgt (C4S77_02060, A0A2S8AFL4)
  L-cysteinyl-[prolipoprotein] + a 1,2-diacyl-sn-glycero-3-phospho-(1'-sn-glycerol) = an S-1,2-diacyl-sn-glyceryl-L-cysteinyl-[prolipoprotein] + sn-glycerol 1-phosphate + H(+) [RHEA:56712]

Pathway: lipoprotein biosynthesis (diacylglyceryl transfer) (protein modification) in Apibacter adventoris.
